# Solute transport > primary active transport > V-type ATPase complex > peripheral V1 subcomplex > subunit F

Organism: Solanum lycopersicum
Source: MapMan bin assignment (MapMan store resource 539)

Genes assigned to this bin (1):
- LOC101264086 (V-type proton ATPase subunit F)

Identifier: 24.1.1.2.6
Parent bin: Solute transport > primary active transport > V-type ATPase complex > peripheral V1 subcomplex
